IMP biosynthesis via salvage pathway in Ascochyta rabiei

Class: Purine metabolism. Proteins placed by automatic annotation (unreviewed entries).

Other members. Genes: ST47_g10281 (A0A162VQS4)
